Polyunsaturated fatty acid biosynthesis in Camelina sativa

Class: Lipid metabolism. Proteins placed by automatic annotation (unreviewed entries).

Other members. Genes: FAD3_2 (A0A059V6T7), FAD3_3 (A0A059V8B3), FAD3_1 (A0A059V8R1), A0A1Q1NA37, A0A1Q1NA38, A0A1Q1NA64, FAD3 (A0A346QRU6)
